Glutathione biosynthesis in Pseudoxanthomonas taiwanensis J19

Class: Sulfur metabolism. Proteins placed by automatic annotation (unreviewed entries).

Sub-pathway: glutathione from L-cysteine and L-glutamate
Step 2 of 2: glutathione synthase (EC 6.3.2.3). Genes: gshB (L613_007200000060, A0A562D3K8)
  gamma-L-glutamyl-L-cysteine + glycine + ATP = glutathione + ADP + phosphate + H(+) [RHEA:13557]
